Organism: Jiangella alba. Proteins placed by automatic annotation (unreviewed entries).

Sub-pathway: NH(3) and pyruvate from L-alanine
Step 1 of 1: alanine dehydrogenase (EC 1.4.1.1). Genes: SAMN04488561_2711 (A0A1H5LQ57)
  L-alanine + NAD(+) + H2O = pyruvate + NH4(+) + NADH + H(+) [RHEA:18405]

Pathway: L-alanine degradation via dehydrogenase pathway (amino-acid degradation) in Jiangella alba.
